One subsystem of EMBL GEMs Mycoplasma molare ATCC 27746, a genome-scale metabolic model of Mycoplasma molare ATCC 27746: 74 reactions and 7 genes.
The model file names no subsystems; reactions are grouped by the subsystem or pathway that their identifiers have in BiGG, VMH, KEGG or MetaCyc, so a group may be only a fragment of its pathway.

reaction | equation | compartment | EC | gene rule | PMID
2-acyl-glycerophospho-ethanolamine acyltransferase (n-C14:0) | 2-Acyl-sn-glycero-3-phosphoethanolamine (n-C14:0) + ATP + Tetradecanoate (n-C14:0) => AMP + Phosphatidylethanolamine (ditetradecanoyl, n-C14:0) + Diphosphate | cytosol | - | - | -
2-acyl-glycerophospho-ethanolamine acyltransferase (n-C16:0) | 2-Acyl-sn-glycero-3-phosphoethanolamine (n-C16:0) + ATP + Hexadecanoate (n-C16:0) => AMP + Phosphatidylethanolamine (dihexadecanoyl, n-C16:0) + Diphosphate | cytosol | 2.3.1.40 | - | -
2-acyl-glycerophospho-ethanolamine acyltransferase (n-C18:0) | 2-Acyl-sn-glycero-3-phosphoethanolamine (n-C18:0) + ATP + Octadecanoate (n-C18:0) => AMP + Phosphatidylethanolamine (dioctadecanoyl, n-C18:0) + Diphosphate | cytosol | 2.3.1.40 | - | -
2-acyl-glycerophospho-glycerol acyltransferase (n-C14:1) | 2-Acyl-sn-glycero-3-phosphoglycerol (n-C14:1) + ATP + Tetradecenoate (n-C14:1) => AMP + Phosphatidylglycerol (ditetradec-7-enoyl, n-C14:1) + Diphosphate | cytosol | - | - | -
Diacylglycerol kinase (n-C12:0) | 1,2-Diacyl-sn-glycerol (didodecanoyl, n-C12:0) + ATP => ADP + H+ + 1,2-didodecanoyl-sn-glycerol 3-phosphate | cytosol | - | - | -
CDP-diacylglycerol synthetase (n-C12:0) | CTP + H+ + 1,2-didodecanoyl-sn-glycerol 3-phosphate => CDP-1,2-didodecanoylglycerol + Diphosphate | cytosol | 2.7.7.41 | WP_027123614.1 or WP_051542125.1 | -
Phosphatidylglycerol synthase (n-C12:0) | CDP-1,2-didodecanoylglycerol + Glycerol 3-phosphate => CMP + H+ + Phosphatidylglycerophosphate (didodecanoyl, n-C12:0) | cytosol | 2.7.8.5 | WP_027123231.1 | -
Phosphatidylglycerol phosphate phosphatase (n-C14:0) | H2O + Phosphatidylglycerophosphate (didodecanoyl, n-C12:0) => Phosphatidylglycerol (didodecanoyl, n-C12:0) + Phosphate | cytosol | 3.1.3.27 | - | -
Diacylglycerol kinase (n-C14:0) | 1,2-Diacyl-sn-glycerol (ditetradecanoyl, n-C14:0) + ATP => ADP + H+ + 1,2-ditetradecanoyl-sn-glycerol 3-phosphate | cytosol | - | - | -
CDP-diacylglycerol synthetase (n-C14:0) | CTP + H+ + 1,2-ditetradecanoyl-sn-glycerol 3-phosphate => CDP-1,2-ditetradecanoylglycerol + Diphosphate | cytosol | 2.7.7.41 | WP_027123614.1 | -
Phosphatidylglycerol synthase (n-C14:0) | CDP-1,2-ditetradecanoylglycerol + Glycerol 3-phosphate => CMP + H+ + Phosphatidylglycerophosphate (ditetradecanoyl, n-C14:0) | cytosol | - | WP_027123231.1 | -
Phosphatidylglycerol phosphate phosphatase (n-C14:0) | H2O + Phosphatidylglycerophosphate (ditetradecanoyl, n-C14:0) => Phosphatidylglycerol (ditetradecanoyl, n-C14:0) + Phosphate | cytosol | - | - | -
Diacylglycerol kinase (n-C14:1) | 1,2-Diacyl-sn-glycerol (ditetradec-7-enoyl, n-C14:1) + ATP => ADP + H+ + 1,2-ditetradec-7-enoyl-sn-glycerol 3-phosphate | cytosol | - | - | -
Diacylglycerol kinase (n-C16:0) | 1,2-Diacyl-sn-glycerol (dihexadecanoyl, n-C16:0) + ATP => ADP + H+ + 1,2-dihexadecanoyl-sn-glycerol 3-phosphate | cytosol | 2.7.1.107 | - | -
CDP-diacylglycerol synthetase (n-C16:0) | CTP + H+ + 1,2-dihexadecanoyl-sn-glycerol 3-phosphate => CDP-1,2-dihexadecanoylglycerol + Diphosphate | cytosol | 2.7.7.41 | WP_027123614.1 or WP_051542125.1 | -
Phosphatidylglycerol synthase (n-C16:0) | CDP-1,2-dihexadecanoylglycerol + Glycerol 3-phosphate => CMP + H+ + Phosphatidylglycerophosphate (dihexadecanoyl, n-C16:0) | cytosol | 2.7.8.5 | WP_027123231.1 | -
Phosphatidylglycerol phosphate phosphatase (n-C16:0) | H2O + Phosphatidylglycerophosphate (dihexadecanoyl, n-C16:0) => Phosphatidylglycerol (dihexadecanoyl, n-C16:0) + Phosphate | cytosol | 3.1.3.27 | - | -
Diacylglycerol kinase (n-C16:1) | 1,2-Diacyl-sn-glycerol (dihexadec-9-enoyl, n-C16:1) + ATP => ADP + H+ + 1,2-dihexadec-9-enoyl-sn-glycerol 3-phosphate | cytosol | - | - | -
CDP-diacylglycerol synthetase (n-C16:1) | CTP + H+ + 1,2-dihexadec-9-enoyl-sn-glycerol 3-phosphate => CDP-1,2-dihexadec-9-enoylglycerol + Diphosphate | cytosol | 2.7.7.41 | WP_027123614.1 or WP_051542125.1 | -
Phosphatidylglycerol synthase (n-C16:1) | CDP-1,2-dihexadec-9-enoylglycerol + Glycerol 3-phosphate => CMP + H+ + Phosphatidylglycerophosphate (dihexadec-9-enoyl, n-C16:1) | cytosol | 2.7.8.5 | WP_027123231.1 | -
Phosphatidylglycerol phosphate phosphatase (n-C16:1) | H2O + Phosphatidylglycerophosphate (dihexadec-9-enoyl, n-C16:1) => Phosphatidylglycerol (dihexadec-9-enoyl, n-C16:1) + Phosphate | cytosol | 3.1.3.27 | - | -
Diacylglycerol kinase (n-C18:0) | 1,2-Diacyl-sn-glycerol (dioctadecanoyl, n-C18:0) + ATP => ADP + H+ + 1,2-dioctadecanoyl-sn-glycerol 3-phosphate | cytosol | - | - | -
CDP-diacylglycerol synthetase (n-C18:0) | CTP + H+ + 1,2-dioctadecanoyl-sn-glycerol 3-phosphate => CDP-1,2-dioctadecanoylglycerol + Diphosphate | cytosol | 2.7.7.41 | WP_027123614.1 or WP_051542125.1 | -
Phosphatidylglycerol synthase (n-C18:0) | CDP-1,2-dioctadecanoylglycerol + Glycerol 3-phosphate => CMP + H+ + Phosphatidylglycerophosphate (dioctadecanoyl, n-C18:0) | cytosol | 2.7.8.5 | WP_027123231.1 | -
Phosphatidylglycerol phosphate phosphatase (n-C18:0) | H2O + Phosphatidylglycerophosphate (dioctadecanoyl, n-C18:0) => Phosphatidylglycerol (dioctadecanoyl, n-C18:0) + Phosphate | cytosol | 3.1.3.27 | - | -
Diacylglycerol kinase (n-C18:1) | 1,2-Diacyl-sn-glycerol (dioctadec-11-enoyl, n-C18:1) + ATP => ADP + H+ + 1,2-dioctadec-11-enoyl-sn-glycerol 3-phosphate | cytosol | - | - | -
CDP-diacylglycerol synthetase (n-C18:1) | CTP + H+ + 1,2-dioctadec-11-enoyl-sn-glycerol 3-phosphate => CDP-1,2-dioctadec-11-enoylglycerol + Diphosphate | cytosol | 2.7.7.41 | WP_027123614.1 or WP_051542125.1 | -
Phosphatidylglycerol synthase (n-C18:1) | CDP-1,2-dioctadec-11-enoylglycerol + Glycerol 3-phosphate => CMP + H+ + Phosphatidylglycerophosphate (dioctadec-11-enoyl, n-C18:1) | cytosol | 2.7.8.5 | WP_027123231.1 | -
Phosphatidylglycerol phosphate phosphatase (n-C18:1) | H2O + Phosphatidylglycerophosphate (dioctadec-11-enoyl, n-C18:1) => Phosphatidylglycerol (dioctadec-11-enoyl, n-C18:1) + Phosphate | cytosol | 3.1.3.27 | - | -
Lysophospholipase L2 (2-acylglycerophosphoglycerol, n-C12:0) | 2-Acyl-sn-glycero-3-phosphoglycerol (n-C12:0) + H2O => Dodecanoate (n-C12:0) + Glycerophosphoglycerol + H+ | cytosol | - | - | -
2-acyl-glycerophospho-ethanolamine acyltransferase (n-C12:0) | 2-Acyl-sn-glycero-3-phosphoethanolamine (n-C12:0) + ATP + Dodecanoate (n-C12:0) => AMP + Phosphatidylethanolamine (didodecanoyl, n-C12:0) + Diphosphate | cytosol | - | - | -
Glycerophosphodiester phosphodiesterase (Glycerophosphoglycerol) | Glycerophosphoglycerol + H2O => Glycerol + Glycerol 3-phosphate + H+ | cytosol | 3.1.4.46 | - | -
Glycerol-3-phosphate acyltransferase (C12:0) | Dodecanoyl-ACP (n-C12:0ACP) + Glycerol 3-phosphate => 1-dodecanoyl-sn-glycerol 3-phosphate + Acyl carrier protein | cytosol | 2.3.1.15 | WP_027123255.1 | -
1-tetradecanoyl-sn-glycerol 3-phosphate O-acyltransferase (n-C12:0) | 1-dodecanoyl-sn-glycerol 3-phosphate + Dodecanoyl-ACP (n-C12:0ACP) => Acyl carrier protein + 1,2-didodecanoyl-sn-glycerol 3-phosphate | cytosol | 2.3.1.51 | WP_036449981.1 | -
Glycerol-3-phosphate acyltransferase (C14:0) | Glycerol 3-phosphate + Myristoyl-ACP (n-C14:0ACP) => 1-tetradecanoyl-sn-glycerol 3-phosphate + Acyl carrier protein | cytosol | 2.3.1.15 | WP_027123255.1 | -
1-tetradecanoyl-sn-glycerol 3-phosphate O-acyltransferase (n-C14:0) | 1-tetradecanoyl-sn-glycerol 3-phosphate + Myristoyl-ACP (n-C14:0ACP) => Acyl carrier protein + 1,2-ditetradecanoyl-sn-glycerol 3-phosphate | cytosol | 2.3.1.51 | WP_036449981.1 | -
Glycerol-3-phosphate acyltransferase (C16:0) | Glycerol 3-phosphate + Palmitoyl-ACP (n-C16:0ACP) => 1-hexadecanoyl-sn-glycerol 3-phosphate + Acyl carrier protein | cytosol | 2.3.1.15 | WP_027123255.1 or WP_027123304.1 | -
1-hexadecanoyl-sn-glycerol 3-phosphate O-acyltransferase (n-C16:0) | 1-hexadecanoyl-sn-glycerol 3-phosphate + Palmitoyl-ACP (n-C16:0ACP) => Acyl carrier protein + 1,2-dihexadecanoyl-sn-glycerol 3-phosphate | cytosol | 2.3.1.51 | WP_036449981.1 | -
Glycerol-3-phosphate acyltransferase (C16:1) | Glycerol 3-phosphate + Cis-hexadec-9-enoyl-[acyl-carrier protein] (n-C16:1) => 1-hexadec-9-enoyl-sn-glycerol 3-phosphate + Acyl carrier protein | cytosol | 2.3.1.15 | WP_027123255.1 or WP_027123304.1 | -
1-hexadec-7-enoyl-sn-glycerol 3-phosphate O-acyltransferase (n-C16:1) | 1-hexadec-9-enoyl-sn-glycerol 3-phosphate + Cis-hexadec-9-enoyl-[acyl-carrier protein] (n-C16:1) => Acyl carrier protein + 1,2-dihexadec-9-enoyl-sn-glycerol 3-phosphate | cytosol | 2.3.1.51 | WP_036449981.1 | -
Glycerol-3-phosphate acyltransferase (C18:0) | Glycerol 3-phosphate + Octadecanoyl-ACP (n-C18:0ACP) => 1-octadecanoyl-sn-glycerol 3-phosphate + Acyl carrier protein | cytosol | 2.3.1.15 | WP_027123255.1 or WP_027123304.1 | -
1-octadecanoyl-sn-glycerol 3-phosphate O-acyltransferase (n-C18:0) | 1-octadecanoyl-sn-glycerol 3-phosphate + Octadecanoyl-ACP (n-C18:0ACP) => Acyl carrier protein + 1,2-dioctadecanoyl-sn-glycerol 3-phosphate | cytosol | 2.3.1.51 | WP_036449981.1 | -
Glycerol-3-phosphate acyltransferase (C18:1) | Glycerol 3-phosphate + Cis-octadec-11-enoyl-[acyl-carrier protein] (n-C18:1) => 1-octadec-11-enoyl-sn-glycerol 3-phosphate + Acyl carrier protein | cytosol | 2.3.1.15 | WP_027123255.1 or WP_027123304.1 | -
1-octadec-7-enoyl-sn-glycerol 3-phosphate O-acyltransferase (n-C18:1) | 1-octadec-11-enoyl-sn-glycerol 3-phosphate + Cis-octadec-11-enoyl-[acyl-carrier protein] (n-C18:1) => Acyl carrier protein + 1,2-dioctadec-11-enoyl-sn-glycerol 3-phosphate | cytosol | 2.3.1.51 | WP_036449981.1 | -
Glycerol-3-phosphate dehydrogenase (NAD) | Glycerol 3-phosphate + Nicotinamide adenine dinucleotide <=> Dihydroxyacetone phosphate + H+ + Nicotinamide adenine dinucleotide - reduced | cytosol | 1.1.1.94 | WP_027123274.1 | -
Lysophospholipase L2 (2-acylglycerophosphoglycerol, n-C16:1) | 2-Acyl-sn-glycero-3-phosphoglycerol (n-C16:1) + H2O => Glycerophosphoglycerol + H+ + Hexadecenoate (n-C16:1) | cytosol | - | - | -
2-acyl-glycerophospho-ethanolamine acyltransferase (n-C16:1) | 2-Acyl-sn-glycero-3-phosphoethanolamine (n-C16:1) + ATP + Hexadecenoate (n-C16:1) => AMP + Phosphatidylethanolamine (dihexadec-9enoyl, n-C16:1) + Diphosphate | cytosol | - | - | -
Lysophospholipase L2 (2-acylglycerophosphoglycerol, n-C18:1) | 2-Acyl-sn-glycero-3-phosphoglycerol (n-C18:1) + H2O => Glycerophosphoglycerol + H+ + Octadecenoate (n-C18:1) | cytosol | - | - | -
2-acyl-glycerophospho-ethanolamine acyltransferase (n-C18:1) | 2-Acyl-sn-glycero-3-phosphoethanolamine (n-C18:1) + ATP + Octadecenoate (n-C18:1) => AMP + Phosphatidylethanolamine (dioctadec-11-enoyl, n-C18:1) + Diphosphate | cytosol | - | - | -
Phosphatidate phosphatase (periplasmic, n-C12:0) | H2O + 1,2-didodecanoyl-sn-glycerol 3-phosphate => 1,2-Diacyl-sn-glycerol (didodecanoyl, n-C12:0) + Phosphate | periplasm | - | - | -
Phosphatidate phosphatase (periplasmic, n-C14:0) | H2O + 1,2-ditetradecanoyl-sn-glycerol 3-phosphate => 1,2-Diacyl-sn-glycerol (ditetradecanoyl, n-C14:0) + Phosphate | periplasm | - | - | -
Phosphatidate phosphatase (periplasmic, n-C14:1) | H2O + 1,2-ditetradec-7-enoyl-sn-glycerol 3-phosphate => 1,2-Diacyl-sn-glycerol (ditetradec-7-enoyl, n-C14:1) + Phosphate | periplasm | - | - | -
Phosphatidate phosphatase (periplasmic, n-C16:0) | H2O + 1,2-dihexadecanoyl-sn-glycerol 3-phosphate => 1,2-Diacyl-sn-glycerol (dihexadecanoyl, n-C16:0) + Phosphate | periplasm | 3.1.3.4 | - | -
Phosphatidate phosphatase (periplasmic, n-C16:1) | H2O + 1,2-dihexadec-9-enoyl-sn-glycerol 3-phosphate => 1,2-Diacyl-sn-glycerol (dihexadec-9-enoyl, n-C16:1) + Phosphate | periplasm | - | - | -
Phosphatidate phosphatase (periplasmic, n-C18:0) | H2O + 1,2-dioctadecanoyl-sn-glycerol 3-phosphate => 1,2-Diacyl-sn-glycerol (dioctadecanoyl, n-C18:0) + Phosphate | periplasm | - | - | -
Phosphatidate phosphatase (periplasmic, n-C18:1) | H2O + 1,2-dioctadec-11-enoyl-sn-glycerol 3-phosphate => 1,2-Diacyl-sn-glycerol (dioctadec-11-enoyl, n-C18:1) + Phosphate | periplasm | - | - | -
Phospholipase A1 (phosphatidylethanolamine, n-C12:0) (periplasm) | H2O + Phosphatidylethanolamine (didodecanoyl, n-C12:0) => 2-Acyl-sn-glycero-3-phosphoethanolamine (n-C12:0) + Dodecanoate (n-C12:0) + H+ | periplasm | - | - | -
Phospholipase A1 (phosphatidylethanolamine, n-C14:0) (periplasm) | H2O + Phosphatidylethanolamine (ditetradecanoyl, n-C14:0) => 2-Acyl-sn-glycero-3-phosphoethanolamine (n-C14:0) + H+ + Tetradecanoate (n-C14:0) | periplasm | - | - | -
Phospholipase A1 (phosphatidylethanolamine, n-C16:0) (periplasm) | H2O + Phosphatidylethanolamine (dihexadecanoyl, n-C16:0) => 2-Acyl-sn-glycero-3-phosphoethanolamine (n-C16:0) + H+ + Hexadecanoate (n-C16:0) | periplasm | 3.1.1.32 | - | -
Phospholipase A1 (phosphatidylethanolamine, n-C16:1) (periplasm) | H2O + Phosphatidylethanolamine (dihexadec-9enoyl, n-C16:1) => 2-Acyl-sn-glycero-3-phosphoethanolamine (n-C16:1) + H+ + Hexadecenoate (n-C16:1) | periplasm | - | - | -
Phospholipase A1 (phosphatidylethanolamine, n-C18:0) (periplasm) | H2O + Phosphatidylethanolamine (dioctadecanoyl, n-C18:0) => 2-Acyl-sn-glycero-3-phosphoethanolamine (n-C18:0) + H+ + Octadecanoate (n-C18:0) | periplasm | 3.1.1.32 | - | -
Phospholipase A1 (phosphatidylethanolamine, n-C18:1) (periplasm) | H2O + Phosphatidylethanolamine (dioctadec-11-enoyl, n-C18:1) => 2-Acyl-sn-glycero-3-phosphoethanolamine (n-C18:1) + H+ + Octadecenoate (n-C18:1) | periplasm | - | - | -
Phospholipase A1 (phosphatidylglycerol, n-C12:0) (periplasm) | H2O + Phosphatidylglycerol (didodecanoyl, n-C12:0) => 2-Acyl-sn-glycero-3-phosphoglycerol (n-C12:0) + Dodecanoate (n-C12:0) + H+ | periplasm | - | - | -
Phospholipase A1 (phosphatidylglycerol, n-C14:1) (periplasm) | H2O + Phosphatidylglycerol (ditetradec-7-enoyl, n-C14:1) => 2-Acyl-sn-glycero-3-phosphoglycerol (n-C14:1) + H+ + Tetradecenoate (n-C14:1) | periplasm | - | - | -
Phospholipase A1 (phosphatidylglycerol, n-C16:1) (periplasm) | H2O + Phosphatidylglycerol (dihexadec-9-enoyl, n-C16:1) => 2-Acyl-sn-glycero-3-phosphoglycerol (n-C16:1) + H+ + Hexadecenoate (n-C16:1) | periplasm | - | - | -
Phospholipase A1 (phosphatidylglycerol, n-C18:1) (periplasm) | H2O + Phosphatidylglycerol (dioctadec-11-enoyl, n-C18:1) => 2-Acyl-sn-glycero-3-phosphoglycerol (n-C18:1) + H+ + Octadecenoate (n-C18:1) | periplasm | - | - | -
Phospholipase A2 (phosphatidylglycerol, n-C14:0) (periplasm) | H2O + Phosphatidylglycerol (ditetradecanoyl, n-C14:0) => 1-Acyl-sn-glycero-3-phosphoglycerol (n-C14:0) + H+ + Tetradecanoate (n-C14:0) | periplasm | - | - | -
Lysophospholipase L1 (2-acylglycerophosphoglycerol, n-C14:0) (periplasm) | 1-Acyl-sn-glycero-3-phosphoglycerol (n-C14:0) + H2O => Glycerophosphoglycerol + H+ + Tetradecanoate (n-C14:0) | periplasm | - | - | -
Phospholipase A2 (phosphatidylglycerol, n-C16:0) (periplasm) | H2O + Phosphatidylglycerol (dihexadecanoyl, n-C16:0) => 1-Acyl-sn-glycero-3-phosphoglycerol (n-C16:0) + H+ + Hexadecanoate (n-C16:0) | periplasm | - | - | -
Lysophospholipase L1 (2-acylglycerophosphoglycerol, n-C16:0) (periplasm) | 1-Acyl-sn-glycero-3-phosphoglycerol (n-C16:0) + H2O => Glycerophosphoglycerol + H+ + Hexadecanoate (n-C16:0) | periplasm | - | - | -
Phospholipase A2 (phosphatidylglycerol, n-C18:0) (periplasm) | H2O + Phosphatidylglycerol (dioctadecanoyl, n-C18:0) => 1-Acyl-sn-glycero-3-phosphoglycerol (n-C18:0) + H+ + Octadecanoate (n-C18:0) | periplasm | - | - | -
Lysophospholipase L1 (2-acylglycerophosphoglycerol, n-C18:0) (periplasm) | 1-Acyl-sn-glycero-3-phosphoglycerol (n-C18:0) + H2O => Glycerophosphoglycerol + H+ + Octadecanoate (n-C18:0) | periplasm | - | - | -
Phospholipase A2 (phosphatidylglycerol, n-C18:1) (periplasm) | H2O + Phosphatidylglycerol (dioctadec-11-enoyl, n-C18:1) => 1-Acyl-sn-glycero-3-phosphoglycerol (n-C18:1) + H+ + Octadecenoate (n-C18:1) | periplasm | - | - | -
Lysophospholipase L1 (2-acylglycerophosphoglycerol, n-C18:1) (periplasm) | 1-Acyl-sn-glycero-3-phosphoglycerol (n-C18:1) + H2O => Glycerophosphoglycerol + H+ + Octadecenoate (n-C18:1) | periplasm | - | - | -

Genes: WP_036449981.1, WP_027123614.1, WP_051542125.1, WP_027123255.1, WP_027123304.1, WP_027123274.1, WP_027123231.1

Subsystem: Glycerophospholipid metabolism